One subsystem of EMBL GEMs Actinomyces provencensis SN12, a genome-scale metabolic model of Actinomyces provencensis SN12: 19 reactions and 23 genes.
The model file names no subsystems; reactions are grouped by the subsystem or pathway that their identifiers have in BiGG, VMH, KEGG or MetaCyc, so a group may be only a fragment of its pathway.

1. 3-deoxy-D-arabino-heptulosonate 7-phosphate synthetase, EC 2.5.1.54
   D-Erythrose 4-phosphate + H2O + Phosphoenolpyruvate -> 2-Dehydro-3-deoxy-D-arabino-heptonate 7-phosphate + Phosphate  (cytosol)
   Genes: WP_075889748.1

2. 3-dehydroquinate synthase, EC 4.2.3.4
   2-Dehydro-3-deoxy-D-arabino-heptonate 7-phosphate -> 3-Dehydroquinate + Phosphate  (cytosol)
   Genes: WP_075889410.1

3. 3-dehydroquinate dehydratase, irreversible, EC 4.2.1.10
   3-Dehydroquinate -> 3-Dehydroshikimate + H2O  (cytosol)
   Genes: WP_075892826.1 or WP_078062515.1

4. Shikimate dehydrogenase, EC 1.1.1.282
   3-Dehydroshikimate + H+ + NADPH <-> NADP+ + Shikimate  (cytosol)
   Genes: WP_075889404.1

5. Shikimate kinase, EC 2.7.1.71
   ATP + Shikimate -> ADP + H+ + Shikimate 5-phosphate  (cytosol)
   Genes: WP_075889412.1

6. 3-phosphoshikimate 1-carboxyvinyltransferase, EC 2.5.1.19
   Phosphoenolpyruvate + Shikimate 5-phosphate <-> 5-O-(1-Carboxyvinyl)-3-phosphoshikimate + Phosphate  (cytosol)
   Genes: WP_075888812.1 or WP_075889568.1

7. Chorismate synthase, EC 4.2.3.5
   5-O-(1-Carboxyvinyl)-3-phosphoshikimate -> Chorismate + Phosphate  (cytosol)
   Genes: WP_075889408.1

8. Anthranilate synthase, EC 4.1.3.27
   Chorismate + L-Glutamine -> Anthranilate + L-Glutamate + H+ + Pyruvate  (cytosol)
   Genes: WP_075888758.1 or WP_075889642.1

9. Anthranilate phosphoribosyltransferase, EC 2.4.2.18
   Anthranilate + 5-Phospho-alpha-D-ribose 1-diphosphate -> Diphosphate + N-(5-Phospho-D-ribosyl)anthranilate  (cytosol)
   Genes: WP_075892737.1

10. Phosphoribosylanthranilate isomerase (irreversible), EC 5.3.1.24
   N-(5-Phospho-D-ribosyl)anthranilate -> 1-(2-Carboxyphenylamino)-1-deoxy-D-ribulose 5-phosphate  (cytosol)
   Genes: WP_075890002.1

11. Indole-3-glycerol-phosphate synthase, EC 4.1.1.48
   1-(2-Carboxyphenylamino)-1-deoxy-D-ribulose 5-phosphate + H+ -> C'-(3-Indolyl)-glycerol 3-phosphate + CO2 + H2O  (cytosol)
   Genes: WP_075892711.1

12. Tryptophan synthase (indoleglycerol phosphate), EC 4.2.1.20
   C'-(3-Indolyl)-glycerol 3-phosphate + L-Serine -> Glyceraldehyde 3-phosphate + H2O + L-Tryptophan  (cytosol)
   Genes: WP_075889638.1 and WP_075889640.1

13. Tryptophan synthase (indoleglycerol phosphate), EC 4.2.1.20
   C'-(3-Indolyl)-glycerol 3-phosphate -> Glyceraldehyde 3-phosphate + Indole  (cytosol)
   Genes: WP_075889638.1 and WP_075889640.1

14. Tryptophan synthase (indole), EC 4.2.1.20
   Indole + L-Serine -> H2O + L-Tryptophan  (cytosol)
   Genes: WP_075889638.1 and WP_075889640.1

15. Phenylalanine transaminase, EC 2.6.1.9
   2-Oxoglutarate + L-Phenylalanine <-> L-Glutamate + Phenylpyruvate  (cytosol)
   Genes: WP_075888960.1 or WP_075890841.1 or WP_075891785.1 or WP_075893134.1 or WP_078062340.1

16. Tyrosine transaminase, EC 2.6.1.1, 2.6.1.5, 2.6.1.57
   2-Oxoglutarate + L-Tyrosine <-> 3-(4-Hydroxyphenyl)pyruvate + L-Glutamate  (cytosol)
   Genes: WP_075888960.1 or WP_075890841.1 or WP_075891785.1 or WP_078062340.1

17. Chorismate mutase, EC 5.4.99.5
   Chorismate -> Prephenate  (cytosol)
   Genes: WP_078062552.1

18. Prephenate dehydrogenase, EC 1.3.1.12
   NAD+ + Prephenate -> 3-(4-Hydroxyphenyl)pyruvate + CO2 + NADH  (cytosol)
   Genes: WP_075889568.1 or WP_078062552.1

19. Prephenate dehydratase, EC 4.2.1.91
   H+ + Prephenate -> CO2 + H2O + Phenylpyruvate  (cytosol)
   Genes: WP_075891556.1

Genes: WP_075892737.1, WP_075888758.1, WP_075889642.1, WP_078062552.1, WP_075889408.1, WP_075889748.1, WP_075889410.1, WP_075892826.1, WP_078062515.1, WP_075892711.1, WP_075888960.1, WP_075890841.1, WP_075891785.1, WP_075893134.1, WP_078062340.1, WP_075889568.1, WP_075891556.1, WP_075890002.1, WP_075888812.1, WP_075889404.1, WP_075889412.1, WP_075889638.1, WP_075889640.1

Subsystem: Tyrosine, Tryptophan, and Phenylalanine Metabolism